glycine biosynthesis IV

Organism: Brachypodium distachyon
Source: BrachyCyc Gramene table (computationally predicted pathway/genome database)

Reactions in order:
1. L-threonine <=> glycine + acetaldehyde (EC 4.1.2.48, 4.1.2.5; THREONINE-ALDOLASE-RXN)
   enzyme: unnamed (annotated "L-serine metabolic process"), encoded by BRADI4G19470, BRADI2G56557, BRADI4G08097
   enzyme: unnamed (annotated "cellular amino acid metabolic process"), encoded by BRADI5G15710

Genes (4): BRADI4G19470, BRADI2G56557, BRADI4G08097, BRADI5G15710

Identifier: GLYSYN-THR-PWY
Pathway class: Glycine Biosynthesis
Evidence in the reference record: computational

Summary (from the reference record of this pathway):
General Background

Saccharomyces cerevisiae can biosynthesize glycine via three different pathways. When the cells are grown with glucose as the carbon source, two alternative pathways operate. In one pathway L-threonine aldolase, encoded by GLY1, produces glycine from L-threonine (which is produced from the glycolytic intermediate oxaloacetate) (see glycine biosynthesis IV). In the other pathway glycine is formed from L-serine (a product of 3-phospho-D-glycerate, another glycolytic intermediate) via two serine hydroxymethyltransferases - a cytosolic enzyme (SHMT2) and a mitochondrial enzyme (SHMT1) (see glycine biosynthesis I). The two isoforms are reported to work in opposite directions, depending on the culture conditions [PMID 9398220].

When the cells are grown with a non-fermentable carbon source, such as ethanol and acetate, glycine is produced from glyoxylate, a product of the glyoxylate cycle, by the enzyme alanine--glyoxylate aminotransferase 1 (see glycine biosynthesis III).

About This Pathway

It has been recognized since 1969 that many organisms possess an L-threonine aldolase that catalyzes the interconversion of L-threonine and glycine [PMID 5353532]. The enzyme is widespread in nature and has been shown to exist in both eukaryotes and prokaryotes [PMID 5438301, 9151955, 9228760, 9346293, 9464392, 9692922, 17172352]. In yeast the enzyme is important for the synthesis of cellular glycine [PMID 9163906]. In bacteria, despite the enzyme's wide distribution, its physiological significance is not certain.
